Ehrlichia muris subsp. eauclairensis Wisconsin

Carbohydrate-active enzymes of this genome, by CAZy family (locus or protein name [GenBank protein]).
Taxonomy ID: 2020671
Lineage: cellular organisms; Bacteria; Pseudomonadati; Pseudomonadota; Alphaproteobacteria; Rickettsiales; Anaplasmataceae; Ehrlichia; canis group; Ehrlichia muris
Glycoside Hydrolases (GH) in 1 proteins

GHnc
  PVA18_03320 [XWW52119.1]